L-arabinose degradation via L-ribulose in Terracoccus luteus

Class: Carbohydrate degradation. Proteins placed by automatic annotation (unreviewed entries).

Sub-pathway: D-xylulose 5-phosphate from L-arabinose (bacterial route)
Step 1 of 3: L-arabinose isomerase (EC 5.3.1.4). Genes: araA (DFJ68_0326, A0A495XWR4)
  beta-L-arabinopyranose = L-ribulose [RHEA:14821]
Step 2 of 3: ribulokinase (EC 2.7.1.16). Genes: araB (DFJ68_0324, A0A495XQS9)
  L-ribulose + ATP = L-ribulose 5-phosphate + ADP + H(+) [RHEA:22072]
  D-ribulose + ATP = D-ribulose 5-phosphate + ADP + H(+) [RHEA:17601]
